# Chromatin organisation > DNA methylation > RNA-directed DNA methylation (RdDM) pathway > methyl-DNA-binding factor (SUVH2/9)

Organism: Vaccinium macrocarpon
Source: MapMan bin assignment (PLAZA 5.0)

Genes assigned to this bin (2):
- vmacro00544
- vmacro15487

Identifier: 12.5.1.1
Parent bin: Chromatin organisation > DNA methylation > RNA-directed DNA methylation (RdDM) pathway
